Pathway: Ribosome - Algoriphagus sanaruensis
KEGG pathway alm03010
Organism: Algoriphagus sanaruensis (Prokaryotes > Bacteria > Bacteroidota > Algoriphagus)
Genes are placed on KEGG's reference pathway by orthology. The organism may not use every step.
Class: Genetic Information Processing > Translation

## Genes
  AO498_15315: 30S ribosomal protein S1 [K02945]
  AO498_00275: 30S ribosomal protein S2 [K02967]
  AO498_05555: 30S ribosomal protein S3 [K02982]
  AO498_05650: 30S ribosomal protein S4 [K02986]
  AO498_05610: 30S ribosomal protein S5 [K02988]
  AO498_06590: 30S ribosomal protein S6 [K02990]
  AO498_05510: 30S ribosomal protein S7 [K02992]
  AO498_05595: 30S ribosomal protein S8 [K02994]
  AO498_00270: 30S ribosomal protein S9 [K02996]
  AO498_05520: 30S ribosomal protein S10 [K02946]
  AO498_05645: 30S ribosomal protein S11 [K02948]
  AO498_05505: 30S ribosomal protein S12 [K02950]
  AO498_05640: 30S ribosomal protein S13 [K02952]
  AO498_05590: 30S ribosomal protein S14 [K02954]
  AO498_11910: 30S ribosomal protein S15 [K02956]
  AO498_04280: 30S ribosomal protein S16 [K02959]
  AO498_05570: 30S ribosomal protein S17 [K02961]
  AO498_06585: 30S ribosomal protein S18 [K02963]
  AO498_05545: 30S ribosomal protein S19 [K02965]
  AO498_00150: 30S ribosomal protein S20 [K02968]
  AO498_03830: 30S ribosomal protein S21 [K02970]
  AO498_05475: 50S ribosomal protein L1 [K02863]
  rplB (AO498_05540): 50S ribosomal protein L2 [K02886]
  AO498_05525: 50S ribosomal protein L3 [K02906]
  AO498_05530: 50S ribosomal protein L4 [K02926]
  AO498_05585: 50S ribosomal protein L5 [K02931]
  AO498_05600: 50S ribosomal protein L6 [K02933]
  AO498_05485: 50S ribosomal protein L7/L12 [K02935]
  AO498_06580: 50S ribosomal protein L9 [K02939]
  AO498_05480: 50S ribosomal protein L10 [K02864]
  AO498_05470: 50S ribosomal protein L11 [K02867]
  AO498_00265: 50S ribosomal protein L13 [K02871]
  AO498_05575: 50S ribosomal protein L14 [K02874]
  AO498_05620: 50S ribosomal protein L15 [K02876]
  AO498_05560: 50S ribosomal protein L16 [K02878]
  AO498_05660: 50S ribosomal protein L17 [K02879]
  AO498_05605: 50S ribosomal protein L18 [K02881]
  AO498_04265: 50S ribosomal protein L19 [K02884]
  AO498_11940: 50S ribosomal protein L20 [K02887]
  AO498_00660: 50S ribosomal protein L21 [K02888]
  AO498_05550: 50S ribosomal protein L22 [K02890]
  AO498_05535: 50S ribosomal protein L23 [K02892]
  AO498_05580: 50S ribosomal protein L24 [K02895]
  AO498_06545: 50S ribosomal protein L25 [K02897]
  AO498_00655: 50S ribosomal protein L27 [K02899]
  AO498_16575: 50S ribosomal protein L28 [K02902]
  AO498_05565: 50S ribosomal protein L29 [K02904]
  AO498_05615: 50S ribosomal protein L30 [K02907]
  AO498_16390: 50S ribosomal protein L31 type B [K02909]
  AO498_09442: 50S ribosomal protein L32 [K02911]
  AO498_16580: 50S ribosomal protein L33 [K02913]
  AO498_16687: 50S ribosomal protein L32 [K02914]
  AO498_11945: 50S ribosomal protein L35 [K02916]
  AO498_08015: 16S ribosomal RNA [K01977]
  AO498_16665: 16S ribosomal RNA [K01977]
  AO498_16915: 16S ribosomal RNA [K01977]
  AO498_08020: 23S ribosomal RNA [K01980]
  AO498_16650: 23S ribosomal RNA [K01980]
  AO498_16910: 23S ribosomal RNA [K01980]
  AO498_08025: 5S ribosomal RNA [K01985]
  AO498_16645: 5S ribosomal RNA [K01985]
  AO498_16905: 5S ribosomal RNA [K01985]
